DTDP-L-rhamnose biosynthesis in Isosphaera pallida ATCC 43644

Class: Carbohydrate biosynthesis. Proteins placed by automatic annotation (unreviewed entries).

Member: dTDP-4-dehydrorhamnose 3,5-epimerase (EC 5.1.3.13). Genes: Isop_1452 (E8QY47)
  dTDP-4-dehydro-6-deoxy-alpha-D-glucose = dTDP-4-dehydro-beta-L-rhamnose [RHEA:16969]
Member: dTDP-4-dehydrorhamnose reductase (EC 1.1.1.133). Genes: Isop_2639 (E8QZ67), Isop_3015 (E8R2T3)
  dTDP-beta-L-rhamnose + NADP(+) = dTDP-4-dehydro-beta-L-rhamnose + NADPH + H(+) [RHEA:21796]
